One subsystem of KBase model GCF_000264495.1, a genome-scale metabolic model of Thermogladius calderae 1633: 3 reactions and 2 genes.
The model file names no subsystems; reactions are grouped by the subsystem or pathway that their identifiers have in BiGG, VMH, KEGG or MetaCyc, so a group may be only a fragment of its pathway.

- ATP + L-Tyrosine + L-Cysteine + 1-deoxy-D-xylulose5-phosphate -> H2O + CO2 + PPi + AMP + L-Alanine + 2 H+ + 4-Methyl-5--2-phosphoethyl-thiazole + 4-Hydroxy-benzylalcohol in the cytosol. thiazole phosphate synthesis, encoded by TCELL_RS02645 and TCELL_RS03355.
- 3 Fumarate + ProtoporphyrinogenIX -> 3 Succinate + Protoporphyrin in the cytosol. protoporphyrinogen oxidase (anaerobic) (EC 1.3.3.4), no gene assigned.
- S-Adenosyl-L-methionine + 2-Demethylmenaquinone 8 -> S-Adenosyl-homocysteine + H+ + Menaquinone 8 in the cytosol. S-adenosylmethione:2-demethylmenaquinone methyltransferase, no gene assigned.

Subsystem: Cofactor and Prosthetic Group Biosynthesis